MapMan bin: Protein biosynthesis > translation elongation > eEF2 mRNA-translocation factor activity
Species: Aquilegia oxysepala
Database: MapMan bin assignment (PLAZA 5.0)
Identifier: 17.5.2
Parent bin: Protein biosynthesis > translation elongation
Child terms with annotated genes: Protein biosynthesis > translation elongation > eEF2 mRNA-translocation factor activity > regulatory eEF2 diphthamide-modification (12)

Protein biosynthesis > translation elongation > eEF2 mRNA-translocation factor activity > regulatory eEF2 diphthamide-modification (12):
Aqoxy1G00633 Aqoxy1G02088 Aqoxy1G04301 Aqoxy3G02864 Aqoxy4G02654 Aqoxy5G00195 Aqoxy5G01267 Aqoxy5G01768 Aqoxy5G03977 Aqoxy6G00492 Aqoxy6G00927 Aqoxy7G04203
